One subsystem of AGORA2 Klebsiella pneumoniae ERR2221116, a genome-scale metabolic model of Klebsiella pneumoniae ERR2221116, version 2.01: 34 reactions and 24 genes.
Reactions are grouped by the subsystem they have in other AGORA2 strains.

1. Ethanolamine ammonia-lyase, EC 4.3.1.7
   Ethanolamine -> Acetaldehyde + Ammonium  (cytoplasm)
   Genes: ERR2221116.contigs.RAST.CDS.1978 or ERR2221116.contigs.RAST.CDS.2558 or ERR2221116.contigs.RAST.CDS.1977 or ERR2221116.contigs.RAST.CDS.2559

2. glucosamine-1-phosphate N-acetyltransferase, EC 2.3.1.157
   Acetyl-CoA + D-Glucosamine 1-phosphate -> N-Acetyl-D-glucosamine 1-phosphate + CoA + H+  (cytoplasm)
   Genes: ERR2221116.contigs.RAST.CDS.553 and ERR2221116.contigs.RAST.CDS.553

3. glutamine synthetase (uaaAgld), EC 6.3.1.2
   ATP + Ammonium + Undecaprenyl-diphospho-N-acetylmuramoyl-(N-acetylglucosamine)-L-alanyl-D-glutamyl-L-lysyl-D-alanyl-D-alanine -> ADP + H+ + phosphate + Undecaprenyl-diphospho-N-acetylmuramoyl-(N-acetylglucosamine)-L-alanyl-D-glutaminyl-L-lysyl-D-alanyl-D-alanine  (cytoplasm)
   Genes: ERR2221116.contigs.RAST.CDS.340

4. Hexadecanoyl(palmitoyl)-glycerol-3-phosphate O-acyltransferase
   Glycerol 3-phosphate + fa6coa,Iso-C16:0 CoA Isohexadecanoyl-CoA <-> 1-hexadecanoyl-sn-glycerol 3-phosphate + CoA  (cytoplasm)
   Genes: ERR2221116.contigs.RAST.CDS.2884 or (ERR2221116.contigs.RAST.CDS.4335 and ERR2221116.contigs.RAST.CDS.960)

5. phosphoglucosamine mutase, EC 5.4.2.10
   D-Glucosamine 1-phosphate <-> D-Glucosamine 6-phosphate  (cytoplasm)
   Genes: ERR2221116.contigs.RAST.CDS.4462

6. Stearoyl-glycerol-3-phosphate O-acyltransferase
   Glycerol 3-phosphate + Stearoyl-CoA (n-C18:0CoA) -> 1-octadecanoyl-sn-glycerol 3-phosphate + CoA  (cytoplasm)
   Genes: ERR2221116.contigs.RAST.CDS.2884 or (ERR2221116.contigs.RAST.CDS.960 and ERR2221116.contigs.RAST.CDS.4335)

7. Tetradecanoyl-CoA(myristoyl)-glycerol-3-phosphate O-acyltransferase
   Glycerol 3-phosphate + Tetradecanoyl-CoA (n-C14:0CoA) <-> 1-tetradecanoyl-sn-glycerol 3-phosphate + CoA  (cytoplasm)
   Genes: ERR2221116.contigs.RAST.CDS.2884 or (ERR2221116.contigs.RAST.CDS.4335 and ERR2221116.contigs.RAST.CDS.960)

8. dTDP-4-amino-4,6-dideoxy-D-glucose transaminase, EC 2.6.1.59
   dTDP-4-dehydro-6-deoxy-alpha-D-glucose(2-) + L-glutamate -> 2-Oxoglutarate + dTDP-4-amino-4,6-dideoxy-D-galactose  (cytoplasm)
   Genes: ERR2221116.contigs.RAST.CDS.299

9. dTDP-4-amino-4,6-dideoxy-D-glucose acetyltransferase, EC 2.3.1.210
   Acetyl-CoA + dTDP-4-amino-4,6-dideoxy-D-galactose -> CoA + dTDP-4-acetamido-4,6-dideoxy-D-galactose + H+  (cytoplasm)
   Genes: ERR2221116.contigs.RAST.CDS.300

10. DTDP-4-Dehydrorhamnose 3, 5-Epimerase, EC 5.1.3.13
   dTDP-4-dehydro-6-deoxy-alpha-D-glucose(2-) -> dTDP-4-dehydro-6-deoxy-L-mannose(2-)  (cytoplasm)

11. myristoyl-lipoteichoic acid synthesis (n=24), linked, N-acetylglucosamine substituted, EC 2.7.8.-
   Myristoyllipoteichoic acid (n=24), linked, unsubstituted + 24 UDP-N-acetyl-alpha-D-glucosamine(2-) <-> 24 H+ + Myristoyllipoteichoic acid (n=24), linked, N-acetyl-D-glucosamine + 24 UDP  (cytoplasm)
   Genes: ERR2221116.contigs.RAST.CDS.306 or ERR2221116.contigs.RAST.CDS.4714

12. palmitoyl-lipoteichoic acid synthesis (n=24), linked, N-acetylglucosamine substituted, EC 2.7.8.-
   Palmitoyllipoteichoic acid (n=24), linked, unsubstituted + 24 UDP-N-acetyl-alpha-D-glucosamine(2-) <-> 24 H+ + Palmitoyllipoteichoic acid (n=24), linked, N-acetyl-D-glucosamine + 24 UDP  (cytoplasm)
   Genes: ERR2221116.contigs.RAST.CDS.306 or ERR2221116.contigs.RAST.CDS.4714

13. stearoyl-lipoteichoic acid synthesis (n=24), linked, N-acetylglucosamine substituted, EC 2.7.8.-
   Stearoyllipoteichoic acid (n=24), linked, unsubstituted + 24 UDP-N-acetyl-alpha-D-glucosamine(2-) <-> 24 H+ + Stearoyllipoteichoic acid (n=24), linked, N-acetyl-D-glucosamine + 24 UDP  (cytoplasm)
   Genes: ERR2221116.contigs.RAST.CDS.4714 or ERR2221116.contigs.RAST.CDS.306

14. anteisopentadecanoyl-lipoteichoic acid synthesis (n=24), linked, N-acetylglucosamine substituted, EC 2.7.8.-
   Anteisopentadecanoyllipoteichoic acid (n=24), linked, unsubstituted + 24 UDP-N-acetyl-alpha-D-glucosamine(2-) <-> Anteisopentadecanoyllipoteichoic acid (n=24), linked, N-acetyl-D-glucosamine + 24 H+ + 24 UDP  (cytoplasm)
   Genes: ERR2221116.contigs.RAST.CDS.4714 or ERR2221116.contigs.RAST.CDS.306

15. anteisoheptadecanoyl-lipoteichoic acid synthesis (n=24), linked, N-acetylglucosamine substituted, EC 2.7.8.-
   Anteisoheptadecanoyllipoteichoic acid (n=24), linked, unsubstituted + 24 UDP-N-acetyl-alpha-D-glucosamine(2-) <-> Anteisoheptadecanoyllipoteichoic acid (n=24), linked, N-acetyl-D-glucosamine + 24 H+ + 24 UDP  (cytoplasm)
   Genes: ERR2221116.contigs.RAST.CDS.306 or ERR2221116.contigs.RAST.CDS.4714

16. isotetradecanoyl-lipoteichoic acid synthesis (n=24), linked, N-acetylglucosamine substituted, EC 2.7.8.-
   Isotetradecanoyllipoteichoic acid (n=24), linked, unsubstituted + 24 UDP-N-acetyl-alpha-D-glucosamine(2-) <-> 24 H+ + Isotetradecanoyllipoteichoic acid (n=24), linked, N-acetyl-D-glucosamine + 24 UDP  (cytoplasm)
   Genes: ERR2221116.contigs.RAST.CDS.306 or ERR2221116.contigs.RAST.CDS.4714

17. isopentadecanoyl-lipoteichoic acid synthesis (n=24), linked, N-acetylglucosamine substituted, EC 2.7.8.-
   Isopentadecanoyllipoteichoic acid (n=24), linked, unsubstituted + 24 UDP-N-acetyl-alpha-D-glucosamine(2-) <-> 24 H+ + Isopentadecanoyllipoteichoic acid (n=24), linked, N-acetyl-D-glucosamine + 24 UDP  (cytoplasm)
   Genes: ERR2221116.contigs.RAST.CDS.4714 or ERR2221116.contigs.RAST.CDS.306

18. isohexadecanoyl-lipoteichoic acid synthesis (n=24), linked, N-acetylglucosamine substituted, EC 2.7.8.-
   Isohexadecanoyllipoteichoic acid (n=24), linked, unsubstituted + 24 UDP-N-acetyl-alpha-D-glucosamine(2-) <-> 24 H+ + Isohexadecanoyllipoteichoic acid (n=24), linked, N-acetyl-D-glucosamine + 24 UDP  (cytoplasm)
   Genes: ERR2221116.contigs.RAST.CDS.4714 or ERR2221116.contigs.RAST.CDS.306

19. isoheptadecanoyl-lipoteichoic acid synthesis (n=24), linked, N-acetylglucosamine substituted, EC 2.7.8.-
   Isoheptadecanoyllipoteichoic acid (n=24), linked, unsubstituted + 24 UDP-N-acetyl-alpha-D-glucosamine(2-) <-> 24 H+ + Isoheptadecanoyllipoteichoic acid (n=24), linked, N-acetyl-D-glucosamine + 24 UDP  (cytoplasm)
   Genes: ERR2221116.contigs.RAST.CDS.4714 or ERR2221116.contigs.RAST.CDS.306

20. UDP-N-acetylenolpyruvoylglucosamine reductase, EC 1.1.1.158
   H+ + NADPH + UDP-N-acetyl-3-O-(1-carboxyvinyl)-D-glucosamine -> NADP+ + UDP-N-acetylmuramate  (cytoplasm)
   Genes: ERR2221116.contigs.RAST.CDS.13

21. UDP-N-acetylmuramoyl-L-alanine synthetase, EC 6.3.2.8
   L-alanine + ATP + UDP-N-acetylmuramate -> ADP + H+ + phosphate + UDP-N-acetylmuramoyl-L-alanine  (cytoplasm)
   Genes: ERR2221116.contigs.RAST.CDS.3114

22. UDP-N-acetylmuramoyl-L-alanyl-D-glutamate synthetase, EC 6.3.2.9
   ATP + D-Glutamate + UDP-N-acetylmuramoyl-L-alanine -> ADP + H+ + phosphate + UDP-N-acetylmuramoyl-L-alanyl-D-glutamate  (cytoplasm)
   Genes: ERR2221116.contigs.RAST.CDS.3117

23. UDP-N-acetylmuramoyl-L-alanyl-D-glutamyl-meso-2,6-diaminopimelate synthetase, EC 6.3.2.13
   meso-2,6-Diaminoheptanedioate + ATP + UDP-N-acetylmuramoyl-L-alanyl-D-glutamate -> ADP + H+ + phosphate + UDP-N-acetylmuramoyl-L-alanyl-D-gamma-glutamyl-meso-2,6-diaminopimelate  (cytoplasm)
   Genes: ERR2221116.contigs.RAST.CDS.3120

24. UDP-N-acetylmuramoyl-L-alanyl-D-glutamyl-meso-2,6-diaminopimeloyl-D-alanyl-D-alanine synthetase, EC 6.3.2.15
   D-Alanyl-D-alanine + ATP + UDP-N-acetylmuramoyl-L-alanyl-D-gamma-glutamyl-meso-2,6-diaminopimelate -> ADP + H+ + phosphate + UDP-N-acetylmuramoyl-L-alanyl-D-glutamyl-meso-2,6-diaminopimeloyl-D-alanyl-D-alanine  (cytoplasm)

25. phospho-N-acetylmuramoyl-pentapeptide-transferase (meso-2,6-diaminopimelate), EC 2.7.8.13
   Undecaprenyl phosphate + UDP-N-acetylmuramoyl-L-alanyl-D-glutamyl-meso-2,6-diaminopimeloyl-D-alanyl-D-alanine -> Undecaprenyl-diphospho-N-acetylmuramoyl-L-alanyl-D-glutamyl-meso-2,6-diaminopimeloyl-D-alanyl-D-alanine + UMP  (cytoplasm)
   Genes: ERR2221116.contigs.RAST.CDS.3118

26. UDP-N-acetylglucosamine-N-acetylmuramyl-(pentapeptide)pyrophosphoryl-undecaprenol N-acetylglucosamine transferase, EC 2.4.1.227
   UDP-N-acetyl-alpha-D-glucosamine(2-) + Undecaprenyl-diphospho-N-acetylmuramoyl-L-alanyl-D-glutamyl-meso-2,6-diaminopimeloyl-D-alanyl-D-alanine -> H+ + Undecaprenyl-diphospho-N-acetylmuramoyl-(N-acetylglucosamine)-L-ala-D-glu-meso-2,6-diaminopimeloyl-D-ala-D-ala + UDP  (cytoplasm)
   Genes: ERR2221116.contigs.RAST.CDS.3115

27. glutamine synthetase (uaagmda), EC 6.3.1.2
   ATP + Ammonium + Undecaprenyl-diphospho-N-acetylmuramoyl-(N-acetylglucosamine)-L-ala-D-glu-meso-2,6-diaminopimeloyl-D-ala-D-ala -> ADP + H+ + phosphate + Undecaprenyl-diphospho-N-acetylmuramoyl-(N-acetylglucosamine)-L-alanyl-D-glutaminyl-meso-2,6-diaminopimeloyl-D-alanyl-D-alanine  (cytoplasm)
   Genes: ERR2221116.contigs.RAST.CDS.340

28. Peptidoglycan subunit synthesis
   Peptidoglycan polymer (n-1 subunits) + H+ + Undecaprenyl-diphospho-N-acetylmuramoyl-(N-acetylglucosamine)-L-ala-D-glu-meso-2,6-diaminopimeloyl-D-ala-D-ala -> Peptidoglycan polymer (n subunits) + CO2 + Undecaprenyl diphosphate  (cytoplasm)
   Genes: ERR2221116.contigs.RAST.CDS.3039 or ERR2221116.contigs.RAST.CDS.1910

29. undecaprenyl-diphosphatase, EC 3.6.1.27
   H2O + Undecaprenyl diphosphate -> H+ + phosphate + Undecaprenyl phosphate  (cytoplasm)
   Genes: ERR2221116.contigs.RAST.CDS.4333

30. UDP-N-acetylglucosamine:undecaprenylphosphate N-acetylglucosamine -1-phosphate transferase, EC 2.7.8.33
   UDP-N-acetyl-alpha-D-glucosamine(2-) + Undecaprenyl phosphate -> UMP + Undecaprenyl diphospho N-acetyl-glucosamine  (cytoplasm)
   Genes: ERR2221116.contigs.RAST.CDS.4714 or ERR2221116.contigs.RAST.CDS.306

31. phospho-N-acetylmuramoyl-pentapeptide-transferase (gamma-glutamate), EC 2.7.8.13
   UDP-N-acetylmuramoyl-L-alanyl-gamma-D-glutamyl-L-lysyl-D-alanyl-D-alanine + Undecaprenyl phosphate -> Undecaprenyl-diphospho-N-acetylmuramoyl-L-alanyl-gamma-D-glutamyl-L-lysyl-D-alanyl-D-alanine + UMP  (cytoplasm)
   Genes: ERR2221116.contigs.RAST.CDS.3118

32. UDP-N-acetylglucosamine-N-acetylmuramyl-(pentapeptide)pyrophosphoryl-undecaprenol N-acetylglucosamine transferase, EC 2.4.1.227
   Undecaprenyl-diphospho-N-acetylmuramoyl-L-alanyl-gamma-D-glutamyl-L-lysyl-D-alanyl-D-alanine + UDP-N-acetyl-alpha-D-glucosamine(2-) -> H+ + Undecaprenyl-diphospho-N-acetylmuramoyl-(N-acetylglucosamine)-L-alanyl-gamma-D-glutamyl-L-lysyl-D-alanyl-D-alanine + UDP  (cytoplasm)
   Genes: ERR2221116.contigs.RAST.CDS.3115

33. glutamine synthetase (uaaGgla), EC 6.3.1.2
   ATP + Ammonium + Undecaprenyl-diphospho-N-acetylmuramoyl-(N-acetylglucosamine)-L-alanyl-gamma-D-glutamyl-L-lysyl-D-alanyl-D-alanine -> ADP + H+ + phosphate + Undecaprenyl-diphospho-N-acetylmuramoyl-(N-acetylglucosamine)-L-alanyl-D-isoglutaminyl-L-lysyl-D-alanyl-D-alanine  (cytoplasm)
   Genes: ERR2221116.contigs.RAST.CDS.340

34. Undecaprenyl diphosphate synthase, EC 2.5.1.31
   Farnesyl diphosphate + 8 Isopentenyl diphosphate -> 8 Diphosphate + Undecaprenyl diphosphate  (cytoplasm)
   Genes: ERR2221116.contigs.RAST.CDS.3016

Genes: ERR2221116.contigs.RAST.CDS.4714, ERR2221116.contigs.RAST.CDS.306, ERR2221116.contigs.RAST.CDS.1978, ERR2221116.contigs.RAST.CDS.2558, ERR2221116.contigs.RAST.CDS.1977, ERR2221116.contigs.RAST.CDS.2559, ERR2221116.contigs.RAST.CDS.553, ERR2221116.contigs.RAST.CDS.340, ERR2221116.contigs.RAST.CDS.2884, ERR2221116.contigs.RAST.CDS.4335, ERR2221116.contigs.RAST.CDS.960, ERR2221116.contigs.RAST.CDS.3118, ERR2221116.contigs.RAST.CDS.3039, ERR2221116.contigs.RAST.CDS.1910, ERR2221116.contigs.RAST.CDS.4462, ERR2221116.contigs.RAST.CDS.300, ERR2221116.contigs.RAST.CDS.299, ERR2221116.contigs.RAST.CDS.3120, ERR2221116.contigs.RAST.CDS.3115, ERR2221116.contigs.RAST.CDS.3117, ERR2221116.contigs.RAST.CDS.3114, ERR2221116.contigs.RAST.CDS.13, ERR2221116.contigs.RAST.CDS.4333, ERR2221116.contigs.RAST.CDS.3016

Subsystem: Cell wall biosynthesis